Xylene degradation - Brevundimonas bullata
KEGG pathway bbul00622
Organism: Brevundimonas bullata (Prokaryotes > Bacteria > Alphaproteobacteria > Brevundimonas)
The steps and any description are KEGG's general ones. This genome's genes are matched to them by orthology.
Class: Metabolism > Xenobiotics biodegradation and metabolism

[Reactions]
  2-Hydroxy-2,4-pentadienoate => 4-Hydroxy-2-oxopentanoate. 2-Hydroxy-2,4-pentadienoate + H2O <=> 4-Hydroxy-2-oxopentanoate (R02601, EC 4.2.1.80). Catalysed by 2-keto-4-pentenoate hydratase: U0030_00125, U0030_00175.
  4-Hydroxy-2-oxopentanoate => Pyruvate + Acetaldehyde. Acetaldehyde + Pyruvate <=> 4-Hydroxy-2-oxopentanoate (R00750, EC 4.1.3.39). Catalysed by 4-hydroxy 2-oxovalerate aldolase: dmpG (U0030_00135).
  Acetaldehyde <=> Acetyl-CoA. Acetaldehyde + CoA + NAD+ <=> Acetyl-CoA + NADH + H+ (R00228, EC 1.2.1.10). Catalysed by acetaldehyde dehydrogenase: U0030_00130.
  2-Hydroxy-5-methyl-cis,cis-muconic semialdehyde => 2-Hydroxy-5-methyl-cis,cis-muconate. 2-Hydroxy-5-methyl-cis,cis-muconic semialdehyde + NAD+ + H2O <=> 2-Hydroxy-5-methyl-cis,cis-muconate + NADH + H+ (R05353, EC 1.2.1.85). Catalysed by aminomuconate-semialdehyde/2-hydroxymuconate-6-semialdehyde dehydrogenase: U0030_00105.
  2-Oxo-5-methyl-cis-muconate => 2-Hydroxy-cis-hex-2,4-dienoate. 2-Oxo-5-methyl-cis-muconate <=> 2-Hydroxy-cis-hex-2,4-dienoate + CO2 (R05374, EC 4.1.1.77). Catalysed by 2-oxo-3-hexenedioate decarboxylase: U0030_00110.
